A KEGG organism pathway
Organism: Bdellovibrio reynosensis (Prokaryotes > Bacteria > Bdellovibrionota > Bdellovibrio)
Projected from a reference pathway through KEGG orthologs, so not all of it need apply to this organism.
Only part of this genome's gene assignments is listed here.

## Reactions
* D-Glucose 1-phosphate => dTDP-glucose. dTTP + D-Glucose 1-phosphate <=> Diphosphate + dTDP-glucose (R02328, EC 2.7.7.24). Catalysed by glucose-1-phosphate thymidylyltransferase: rfbA (MNR06_03960).
* dTDP-glucose => dTDP-4-oxo-6-deoxy-D-glucose. dTDP-glucose <=> dTDP-4-oxo-6-deoxy-D-glucose + H2O (R06513, EC 4.2.1.46). Catalysed by dTDP-glucose 4,6-dehydratase: rfbB (MNR06_03965).

Name of this pathway: Acarbose and validamycin biosynthesis - Bdellovibrio reynosensis
KEGG pathway brey00525
Class: Metabolism > Biosynthesis of other secondary metabolites
